# Lipoic acid metabolism - Candidatus Pelagibacter giovannonii
KEGG pathway peg00785
Organism: Candidatus Pelagibacter giovannonii (Prokaryotes > Bacteria > Alphaproteobacteria > Pelagibacter)
Projected from a reference pathway through KEGG orthologs, so not all of it need apply to this organism.
Class: Metabolism > Metabolism of cofactors and vitamins

Pyruvate oxidation, pyruvate => acetyl-CoA (module M00307, complete in this genome):
(1) Pyruvate + Thiamin diphosphate => 2-(alpha-Hydroxyethyl)thiamine diphosphate. Pyruvate + Thiamin diphosphate <=> 2-(alpha-Hydroxyethyl)thiamine diphosphate + CO2 (R00014, EC 1.2.4.1). Catalysed by pyruvate dehydrogenase E1 component: aceE (E5R92_04160).
(2) 2-(alpha-Hydroxyethyl)thiamine diphosphate + Enzyme N6-(lipoyl)lysine <=> [Dihydrolipoyllysine-residue acetyltransferase] S-acetyldihydrolipoyllysine + Thiamin diphosphate (R03270, EC 1.2.4.1). Catalysed by pyruvate dehydrogenase E1 component: aceE.
(3) [Dihydrolipoyllysine-residue acetyltransferase] S-acetyldihydrolipoyllysine => Acetyl-CoA + Enzyme N6-(dihydrolipoyl)lysine. Acetyl-CoA + Enzyme N6-(dihydrolipoyl)lysine <=> CoA + [Dihydrolipoyllysine-residue acetyltransferase] S-acetyldihydrolipoyllysine (R02569, EC 2.3.1.12). Catalysed by pyruvate dehydrogenase E2 component (dihydrolipoyllysine-residue acetyltransferase): E5R92_04155.
- Alternative to steps 1-3: Pyruvate => Acetyl-CoA. Pyruvate + CoA + NAD+ <=> Acetyl-CoA + CO2 + NADH + H+ (R00209, EC 1.2.1.104). Catalysed by pyruvate dehydrogenase E1 component: aceE; dihydrolipoyl dehydrogenase: lpdA (E5R92_05150); pyruvate dehydrogenase E2 component (dihydrolipoyllysine-residue acetyltransferase): E5R92_04155.
(4) Enzyme N6-(dihydrolipoyl)lysine <=> Enzyme N6-(lipoyl)lysine. Enzyme N6-(dihydrolipoyl)lysine + NAD+ <=> Enzyme N6-(lipoyl)lysine + NADH + H+ (R07618, EC 1.8.1.4). Catalysed by dihydrolipoyl dehydrogenase: lpdA.

Lipoic acid biosynthesis, plants and bacteria, octanoyl-ACP => dihydrolipoyl-E2/H (module M00881, complete in this genome):
(1) Octanoyl-[acp] => [Lipoyl-carrier protein E2]-N6-octanoyl-L-lysine. Octanoyl-[acp] + Lipoyl-carrier protein E2 <=> [Lipoyl-carrier protein E2]-N6-octanoyl-L-lysine + Acyl-carrier protein (R12427, EC 2.3.1.181). Catalysed by lipoyl(octanoyl) transferase: lipB (E5R92_00580).
(2) [Lipoyl-carrier protein E2]-N6-octanoyl-L-lysine => Enzyme N6-(dihydrolipoyl)lysine. [Lipoyl-carrier protein E2]-N6-octanoyl-L-lysine + [Fe-S] cluster scaffold protein carrying a [4Fe-4S]2+ cluster + 2 S-Adenosyl-L-methionine + 2 Reduced [2Fe-2S] ferredoxin + 8 H+ <=> Enzyme N6-(dihydrolipoyl)lysine + [Fe-S] cluster scaffold protein + 2 Hydrogen sulfide + 4 Fe2+ + 2 L-Methionine + 2 5'-Deoxyadenosine + 2 Oxidized [2Fe-2S] ferredoxin (R12423, EC 2.8.1.8). Catalysed by lipoyl synthase: lipA (E5R92_01325).
(3) From the substrate of step 1: Octanoyl-[acp] => [Glycine cleavage system H]-N6-octanoyl-L-lysine. Octanoyl-[acp] + Glycine cleavage system H <=> [Glycine cleavage system H]-N6-octanoyl-L-lysine + Acyl-carrier protein (R12428, EC 2.3.1.181). Catalysed by lipoyl(octanoyl) transferase: lipB.
(4) [Glycine cleavage system H]-N6-octanoyl-L-lysine => Dihydrolipoylprotein. [Glycine cleavage system H]-N6-octanoyl-L-lysine + [Fe-S] cluster scaffold protein carrying a [4Fe-4S]2+ cluster + 2 S-Adenosyl-L-methionine + 2 Reduced [2Fe-2S] ferredoxin + 8 H+ <=> Dihydrolipoylprotein + [Fe-S] cluster scaffold protein + 2 Hydrogen sulfide + 4 Fe2+ + 2 L-Methionine + 2 5'-Deoxyadenosine + 2 Oxidized [2Fe-2S] ferredoxin (R12424, EC 2.8.1.8). Catalysed by lipoyl synthase: lipA.

Glycine cleavage system (module M00621, complete in this genome):
(1) Glycine + Lipoylprotein <=> [Protein]-S8-aminomethyldihydrolipoyllysine + CO2 (R03425, EC 1.4.4.2). Catalysed by glycine cleavage system P protein (glycine dehydrogenase): gcvP (E5R92_02730).
(2) [Protein]-S8-aminomethyldihydrolipoyllysine + Tetrahydrofolate <=> Dihydrolipoylprotein + 5,10-Methylenetetrahydrofolate + Ammonia (R04125, EC 2.1.2.10). Catalysed by glycine cleavage system T protein (aminomethyltransferase): gcvT (E5R92_02740), E5R92_06735.
(3) Dihydrolipoylprotein <=> Lipoylprotein. Dihydrolipoylprotein + NAD+ <=> Lipoylprotein + NADH + H+ (R03815, EC 1.8.1.4). Catalysed by dihydrolipoyl dehydrogenase: lpdA.
(4) From the substrate of step 2: Glycine + Tetrahydrofolate => Ammonia + 5,10-Methylenetetrahydrofolate. Glycine + Tetrahydrofolate + NAD+ <=> 5,10-Methylenetetrahydrofolate + Ammonia + CO2 + NADH + H+ (R01221, EC 1.4.1.27). Catalysed by glycine cleavage system P protein (glycine dehydrogenase): gcvP; dihydrolipoyl dehydrogenase: lpdA; glycine cleavage system T protein (aminomethyltransferase): gcvT, E5R92_06735; glycine cleavage system H protein: gcvH (E5R92_02735).

Further reactions:
- 2-Oxoglutarate + Thiamin diphosphate => 3-Carboxy-1-hydroxypropyl-ThPP. 2-Oxoglutarate + Thiamin diphosphate <=> 3-Carboxy-1-hydroxypropyl-ThPP + CO2 (R00621, EC 1.2.4.2). Catalysed by 2-oxoglutarate dehydrogenase E1 component: E5R92_05140.
- 3-Carboxy-1-hydroxypropyl-ThPP + Enzyme N6-(lipoyl)lysine <=> [Dihydrolipoyllysine-residue succinyltransferase] S-succinyldihydrolipoyllysine + Thiamin diphosphate (R03316, EC 1.2.4.2). Catalysed by 2-oxoglutarate dehydrogenase E1 component: E5R92_05140.
- [Dihydrolipoyllysine-residue succinyltransferase] S-glutaryldihydrolipoyllysine => Enzyme N6-(dihydrolipoyl)lysine + Glutaryl-CoA. Glutaryl-CoA + Enzyme N6-(dihydrolipoyl)lysine <=> CoA + [Dihydrolipoyllysine-residue succinyltransferase] S-glutaryldihydrolipoyllysine (R02571, EC 2.3.1.61). Catalysed by 2-oxoglutarate dehydrogenase E2 component (dihydrolipoamide succinyltransferase): odhB (E5R92_05145).
- [Dihydrolipoyllysine-residue succinyltransferase] S-succinyldihydrolipoyllysine => Succinyl-CoA + Enzyme N6-(dihydrolipoyl)lysine. Succinyl-CoA + Enzyme N6-(dihydrolipoyl)lysine <=> CoA + [Dihydrolipoyllysine-residue succinyltransferase] S-succinyldihydrolipoyllysine (R02570, EC 2.3.1.61). Catalysed by 2-oxoglutarate dehydrogenase E2 component (dihydrolipoamide succinyltransferase): odhB.

Modules complete in this genome:
- Glycine cleavage system (M00621)
- Pyruvate oxidation, pyruvate => acetyl-CoA (M00307)
- Lipoic acid biosynthesis, plants and bacteria, octanoyl-ACP => dihydrolipoyl-E2/H (M00881)
